A KEGG organism pathway
Organism: Candidatus Peribacter riflensis (Prokaryotes > Bacteria > Bacteria incertae sedis > Peribacter)
The steps and any description are KEGG's general ones. This genome's genes are matched to them by orthology.
Only part of this genome's gene assignments is listed here.

[Genes]
  PeribacterA2_0075: NAD-dependent DNA ligase LigA [K01972; EC 6.5.1.2]
  PeribacterA2_0145: excinuclease ABC subunit A [K03701]
  PeribacterA2_1016: transcription-repair coupling factor (superfamily II helicase) [K03723; EC 5.6.2.4]

This pathway is Nucleotide excision repair - Candidatus Peribacter riflensis.
KEGG pathway prf03420
Class: Genetic Information Processing > Replication and repair
